Methionine and cysteine metabolism in Elusimicrobium minutum Pei191
Subsystem of AGORA2 Elusimicrobium minutum Pei191, a genome-scale metabolic model of Elusimicrobium minutum Pei191, version 2.01. It holds 13 reactions and 8 genes.

1. O-Acetyl-L-homoserine acetate-lyase, EC 2.5.1.49
   O-Acetyl-L-homoserine + Reduced thioredoxin + thiosulfate(2-) <-> Acetate + H+ + L-homocysteine + Sulfite + Oxidized thioredoxin  (cytosol)
   Genes: EMIN_RS01450

2. cysteine synthase (Thiosulfate), EC 2.5.1.47
   O-Acetyl-L-serine + Reduced thioredoxin + thiosulfate(2-) <-> Acetate + L-cysteine + H+ + Sulfite + Oxidized thioredoxin  (cytosol)
   Genes: EMIN_RS00125

3. Cysteine Desulfhydrase, EC 4.4.1.1
   L-cysteine + H2O -> Hydrogen sulfide + Ammonium + Pyruvate  (cytosol)
   Genes: EMIN_RS04710

4. O-acetylhomoserine (thiol)-lyase, EC 2.5.1.49
   O-Acetyl-L-homoserine + Hydrogen sulfide -> Acetate + H+ + L-homocysteine  (cytosol)
   Genes: EMIN_RS01450

5. cysteine synthase, EC 2.5.1.47
   O-Acetyl-L-serine + Hydrogen sulfide -> Acetate + L-cysteine + H+  (cytosol)
   Genes: EMIN_RS00125

6. O-succinylhomoserine lyase (H2S), irreversible, EC 4.2.99.9
   Hydrogen sulfide + O-Succinyl-L-homoserine -> H+ + L-homocysteine + Succinate  (cytosol)
   Genes: EMIN_RS01450

7. L-methionine-S-oxide reductase, reversible, EC 1.8.4.13, 1.8.4.14
   L-Methionine Sulfoxide + Reduced thioredoxin <-> H2O + L-methionine + Oxidized thioredoxin  (cytosol)
   Genes: EMIN_RS07045

8. Methionine Adenosyltransferase, EC 2.5.1.6
   ATP + H2O + L-methionine -> S-Adenosyl-L-methionine + phosphate + Diphosphate  (cytosol)
   Genes: EMIN_RS06345

9. cystathionine b-lyase, EC 4.4.1.8
   L-cystathionine + H2O -> L-homocysteine + Ammonium + Pyruvate  (cytosol)
   Genes: EMIN_RS04710

10. homoserine O-succinyltransferase, EC 2.3.1.46
   L-homoserine + Succinyl-CoA -> CoA + O-Succinyl-L-homoserine  (cytosol)
   Genes: EMIN_RS01445

11. ribosylhomocysteinase, EC 4.4.1.21
   H2O + S-Ribosyl-L-homocysteine -> L-homocysteine + D-ribose  (cytosol)

12. Serine acetyltransferase (EC 2.3.1.30)
   Acetyl-CoA + L-serine -> O-Acetyl-L-serine + CoA  (cytosol)
   Genes: EMIN_RS08090

13. L-Serine Ammonia-Lyase Ec:4.3.1.17
   L-serine -> Ammonium + Pyruvate  (cytosol)
   Genes: EMIN_RS06750 and EMIN_RS06750

Genes: EMIN_RS01450, EMIN_RS04710, EMIN_RS00125, EMIN_RS01445, EMIN_RS06345, EMIN_RS07045, EMIN_RS08090, EMIN_RS06750